Quorum sensing - Terrihabitans soli
KEGG pathway tso02024
Organism: Terrihabitans soli (Prokaryotes > Bacteria > Alphaproteobacteria > Terrihabitans)
Genes are placed on KEGG's reference pathway by orthology. The organism may not use every step.
Class: Cellular Processes > Cellular community - prokaryotes

[Genes]
- hfq (IZ6_17500): RNA-binding protein Hfq [K03666]
- IZ6_17850: anthranilate synthase component I [K01657; EC 4.1.3.27]
- IZ6_17870: glutamine amidotransferase [K01658; EC 4.1.3.27]
- IZ6_11260: phospho-2-dehydro-3-deoxyheptonate aldolase [K01626; EC 2.5.1.54]
- IZ6_21060: isomerase [K06998; EC 5.3.3.17]
- IZ6_29650: ABC transporter substrate-binding protein [K02055]
- IZ6_29630: spermidine/putrescine ABC transporter permease [K02053]
- IZ6_29640: spermidine/putrescine ABC transporter permease [K02054]
- IZ6_11410: polyamine-transporting ATPase [K02052]
- IZ6_29660: ABC transporter ATP-binding protein [K02052]
- IZ6_22000: branched chain amino acid ABC transporter substrate-binding protein [K01999]
- IZ6_21950: branched-chain amino acid ABC transporter permease [K01997]
- IZ6_21960: branched-chain amino acid ABC transporter permease [K01998]
- IZ6_21970: hypothetical protein [K01995]
- IZ6_21980: ABC transporter ATP-binding protein [K01996]
- IZ6_00970: transcriptional repressor [K09823]
- ribD (IZ6_13610): riboflavin biosynthesis protein RibD [K11752; EC 3.5.4.26, 1.1.1.193]
- IZ6_16500: hypothetical protein [K09936]
- IZ6_16890: ABC transporter substrate-binding protein [K02035]
- yidC (IZ6_27320): membrane protein insertase YidC [K03217]
- IZ6_19620: hypothetical protein [K03073]
- secG (IZ6_17820): preprotein translocase subunit SecG [K03075]
- prlA (IZ6_19270): protein translocase subunit SecY [K03076]
- IZ6_18020: preprotein translocase subunit YajC [K03210]
- secA (IZ6_04520): protein translocase subunit SecA [K03070; EC 7.4.2.8]
- ftsY (IZ6_02090): signal recognition particle receptor FtsY [K03110]
- secB (IZ6_00570): protein-export protein SecB [K03071]
- IZ6_02040: hypothetical protein [K03106; EC 3.6.5.4]
